Purine nucleoside salvage in Christiangramia fulva

Class: Purine metabolism. Proteins placed by automatic annotation (unreviewed entries).

Other members. Genes: C7S20_03955 (A0A2R3Z2L1)
